Organism: Thermodesulfomicrobium WS, genome GCF_027925145.1 (Thermodesulfobacteriota); 6 of 13 orthologous groups of one pathway present.

- PanB, Ketopantoate hydroxymethyltransferase (COG0413; EC 2.1.2.11): QMF81_RS07140 (WP_281750065.1, 277 aa)
- PanD, Aspartate 1-decarboxylase (COG0853; EC 4.1.1.11): QMF81_RS07145 (WP_281750066.1, 117 aa)
- PanC, Pantothenate synthetase (pantoate--beta-alanine ligase, AMP-forming) (COG0414; EC 6.3.2.1): QMF81_RS07150 (WP_281750067.1, 281 aa)
- CoaBC, Phosphopantothenoylcysteine synthetase (COG0452; EC 4.1.1.36;EC 6.3.2.5): QMF81_RS01515 (WP_281751343.1, 401 aa)
- CoaD, Phosphopantetheine adenylyltransferase (COG0669; EC 2.7.7.3): QMF81_RS08145 (WP_281750305.1, 162 aa)
- CoaE, Dephospho-CoA kinase (COG0237; EC 2.7.1.24): QMF81_RS09585 (WP_281750586.1, 532 aa)
Not found in this genome: PanE (COG1893), GadA (COG0076), aPPS (COG1701), CoaA (COG1072), PanK (COG5146), PoK (COG1829), CAB4 (COG1019)

Pathway or system: Pantothenate/CoA biosynthesis.
